Organism: Hymenobacter lapidiphilus. Proteins placed by automatic annotation (unreviewed entries).

Sub-pathway: phosphatidylethanolamine from CDP-diacylglycerol
Step 2 of 2: phosphatidylserine decarboxylase (EC 4.1.1.65). Genes: psd (HW554_13325, A0A7Y7PQI7)
  a 1,2-diacyl-sn-glycero-3-phospho-L-serine + H(+) = a 1,2-diacyl-sn-glycero-3-phosphoethanolamine + CO2 [RHEA:20828]

Pathway: phosphatidylethanolamine biosynthesis (phospholipid metabolism) in Hymenobacter lapidiphilus.
